Organism: Aphanomyces invadans. Proteins placed by automatic annotation (unreviewed entries).

Other members. Genes: DYB32_000595 (A0A3R6ZX35)

Pathway: nitrogen metabolism (energy metabolism) in Aphanomyces invadans.
